# Sulfur relay system - Dyella jiangningensis
KEGG pathway dji04122
Organism: Dyella jiangningensis (Prokaryotes > Bacteria > other Gammaproteobacteria > Dyella)
Projected from a reference pathway through KEGG orthologs, so not all of it need apply to this organism.
Class: Genetic Information Processing > Folding, sorting and degradation

Interactions and regulation (reference wiring, genes placed by orthology)
- CH75_12185 [moaD] binds CH75_12180 [moeZR]/CH75_07420 [moeZR].

Genes
- CH75_04275: sulfurtransferase [K01011; EC 2.8.1.1, 2.8.1.2]
- CH75_07255: thiouridylase [K00566; EC 2.8.1.13]
- CH75_12200: cyclic pyranopterin monophosphate synthase [K03639; EC 4.1.99.22]
- CH75_12185: molybdopterin biosynthesis protein D chain [K03636]
- CH75_12180: molybdopterin converting factor [K21147; EC 2.7.7.80, 2.7.7.-, 2.8.1.11, 2.8.1.-]
- CH75_07420: molybdopterin biosynthesis protein MoeB [K21147; EC 2.7.7.80, 2.7.7.-, 2.8.1.11, 2.8.1.-]
- CH75_12195: molybdenum cofactor biosynthesis protein MoaC [K03637; EC 4.6.1.17]
- CH75_00350: thiamine biosynthesis protein ThiS [K03154]
- CH75_23435: thiamine biosynthesis protein ThiS [K03154]
